One subsystem of model_violacein_fad (27410/group-assignment-2021-group_1_vibrio_natriegens_2021), a genome-scale metabolic model of Vibrio natriegens NBRC 15636 = ATCC 14048 = DSM 759: 40 reactions and 65 genes.
The model file names no subsystems; reactions are grouped by the subsystem or pathway that their identifiers have in BiGG, VMH, KEGG or MetaCyc, so a group may be only a fragment of its pathway.

- ADP [cytosol] + Phosphate [cytosol] + 4 H+ [periplasm] -> ATP [cytosol] + 3 H+ [cytosol] + H2O [cytosol]. ATP synthase (four protons for one ATP) (periplasm) (EC 3.6.3.14), encoded by WP_020335243.1 or (WP_002540812.1 and WP_014233412.1 and WP_014233414.1) or (WP_014233411.1 and WP_014233412.1 and WP_014233413.1 and WP_014233414.1 and WP_014233417.1 and WP_020333565.1) or (WP_014233411.1 and WP_014233412.1 and WP_014233413.1 and WP_014233414.1 and WP_014233416.1 and WP_014233417.1 and WP_020333565.1) or (WP_014233411.1 and WP_014233412.1 and WP_014233413.1 and WP_014233414.1 and WP_014233416.1 and WP_014233417.1 and WP_014233418.1 and WP_020333565.1).
- 4 H+ [cytosol] + 0.5 O2 [periplasm] + 2 Ferrocytochrome c6 [periplasm] -> 2 H+ [periplasm] + H2O [periplasm] + 2 Ferricytochrome c6 [periplasm]. Cytochrome c oxidase, synechocystis (2 protons), no gene assigned.
- 2 H+ [cytosol] + 0.5 O2 [cytosol] + Ubiquinol-8 [cytosol] -> H2O [cytosol] + Ubiquinone-8 [cytosol] + 2 H+ [extracellular space]. Cytochrome oxidase bd (ubiquinol-8: 2 protons), encoded by WP_014231356.1 and WP_020332892.1.
- 2 H+ [cytosol] + 0.5 O2 [cytosol] + Ubiquinol-8 [cytosol] -> H2O [cytosol] + Ubiquinone-8 [cytosol] + 2 H+ [periplasm]. Cytochrome oxidase bd (ubiquinol-8: 2 protons) (periplasm), encoded by WP_020332892.1 or (WP_014231356.1 and WP_020332892.1).
- 2.5 H+ [cytosol] + 0.5 O2 [cytosol] + Ubiquinol-8 [cytosol] -> H2O [cytosol] + Ubiquinone-8 [cytosol] + 2.5 H+ [extracellular space]. Cytochrome oxidase bo3 (ubiquinol-8: 2.5 protons), encoded by WP_014234374.1 and WP_014234375.1 and WP_014234376.1 and WP_024372973.1.
- 4 H+ [cytosol] + 0.5 O2 [cytosol] + Ubiquinol-8 [cytosol] -> H2O [cytosol] + Ubiquinone-8 [cytosol] + 4 H+ [periplasm]. Cytochrome oxidase bo3 (ubiquinol-8: 4 protons) (periplasm), encoded by WP_014234374.1 or (WP_014234375.1 and WP_024372973.1) or (WP_014234374.1 and WP_014234376.1 and WP_024372973.1) or (WP_014234375.1 and WP_014234376.1 and WP_024372973.1) or (WP_014234374.1 and WP_014234375.1 and WP_014234376.1 and WP_024372973.1).
- 2 H+ [cytosol] + Ubiquinone-8 [cytosol] + Formate [periplasm] -> CO2 [cytosol] + Ubiquinol-8 [cytosol] + H+ [periplasm]. Formate dehydrogenase (quinone-8) (periplasm) (EC 1.2.2.1), encoded by WP_014231816.1.
- Glycerol 3-phosphate + Ubiquinone-8 -> Dihydroxyacetone phosphate + Ubiquinol-8 in the cytosol. Glycerol-3-phosphate dehydrogenase (ubiquinone-8), encoded by WP_020334320.1.
- Ubiquinone-8 [cytosol] + D-Glucose [periplasm] + H2O [periplasm] -> Ubiquinol-8 [cytosol] + D-Gluconate [periplasm] + H+ [periplasm]. Glucose dehydrogenase (ubiquinone-8 as acceptor) (periplasm), encoded by WP_020335282.1.
- D-Lactate + Ubiquinone-8 -> Pyruvate + Ubiquinol-8 in the cytosol. D-lactate dehydrogenase, encoded by WP_020334824.1.
- L-Lactate + Ubiquinone-8 -> Pyruvate + Ubiquinol-8 in the cytosol. L-Lactate dehydrogenase (ubiquinone) (EC 1.1.2.3), encoded by WP_014234939.1.
- H+ + Nicotinamide adenine dinucleotide - reduced + Ubiquinone-8 -> Nicotinamide adenine dinucleotide + Ubiquinol-8 in the cytosol. NADH dehydrogenase (ubiquinone-8 ), encoded by WP_014231278.1 or WP_031779262.1.
- H+ + Nicotinamide adenine dinucleotide phosphate - reduced + Ubiquinone-8 -> Nicotinamide adenine dinucleotide phosphate + Ubiquinol-8 in the cytosol. NADPH Quinone Reductase (Ubiquinone-8), encoded by WP_020333957.1 or WP_152490538.1.
- Nicotinamide adenine dinucleotide + Nicotinamide adenine dinucleotide phosphate - reduced -> Nicotinamide adenine dinucleotide - reduced + Nicotinamide adenine dinucleotide phosphate in the cytosol. NAD transhydrogenase (EC 1.6.1.3), encoded by WP_014233300.1 or (WP_014234219.1 and WP_020334871.1).
- 5 H+ + 3 Nicotinamide adenine dinucleotide - reduced + Nitrite -> 2 H2O + 3 Nicotinamide adenine dinucleotide + Ammonium in the cytosol. Nitrite Reductase (NADH) (EC 1.7.1.4), encoded by WP_020333805.1 or WP_020334835.1 or WP_076633424.1 or (WP_014233998.1 and WP_014234175.1) or (WP_014234175.1 and WP_020334835.1).
- Flavin adenine dinucleotide reduced + Ubiquinone-8 -> Flavin adenine dinucleotide oxidized + Ubiquinol-8 in the cytosol. Succinate dehyrdogenase, encoded by WP_014231146.1 and WP_014231147.1 and WP_014231148.1 and WP_014231149.1.
- Ubiquinol-8 [cytosol] + Tetrathionate [periplasm] -> Ubiquinone-8 [cytosol] + 2 H+ [periplasm] + 2 Thiosulfate [periplasm]. Tetrathionate Dehydrogenase ubiquinone 8  periplasm, no gene assigned.
- Nicotinamide adenine dinucleotide - reduced [cytosol] + Nicotinamide adenine dinucleotide phosphate [cytosol] + 2 H+ [extracellular space] -> 2 H+ [cytosol] + Nicotinamide adenine dinucleotide [cytosol] + Nicotinamide adenine dinucleotide phosphate - reduced [cytosol]. NAD(P) transhydrogenase (EC 1.6.1.1), encoded by WP_014234219.1 and WP_020334871.1.
- Nicotinamide adenine dinucleotide - reduced [cytosol] + Nicotinamide adenine dinucleotide phosphate [cytosol] + 2 H+ [periplasm] -> 2 H+ [cytosol] + Nicotinamide adenine dinucleotide [cytosol] + Nicotinamide adenine dinucleotide phosphate - reduced [cytosol]. NAD(P) transhydrogenase (periplasm) (EC 1.6.1.1), encoded by WP_014234219.1 and WP_020334871.1.
- H+ + Nicotinamide adenine dinucleotide phosphate - reduced + Oxidized thioredoxin -> Nicotinamide adenine dinucleotide phosphate + Reduced thioredoxin in the cytosol. Thioredoxin reductase (NADPH) (EC 1.8.1.9), encoded by WP_020333015.1 or WP_020334841.1 or WP_020335019.1 or WP_020336073.1 or WP_020336074.1 or WP_020336075.1 or (WP_014233348.1 and WP_020333015.1) or (WP_020333015.1 and WP_020334841.1).
- 0.5 O2 + 2 Ferrocytochrome c C42H53FeN8O6S2 -> H2O + 2 Ferricytochrome c in the cytosol. CYO1b, encoded by (WP_020333285.1 and WP_020333286.1 and WP_020333287.1) or (WP_014231840.1 and WP_020333285.1 and WP_020333286.1 and WP_020333287.1) or (WP_014234644.1 and WP_020335300.1 and WP_020335301.1 and WP_020335302.1).
- 2 H+ [cytosol] + Ubiquinol-8 [cytosol] + 2 Ferricytochrome c [cytosol] -> Ubiquinone-8 [cytosol] + 2 H+ [periplasm] + 2 Ferrocytochrome c C42H53FeN8O6S2 [cytosol]. CYO1 KT, encoded by WP_014230783.1 and WP_014230784.1 and WP_014230785.1.
- 2 H+ [cytosol] + Menaquinol 8 [cytosol] + 0.5 O2 [cytosol] -> H2O [cytosol] + Menaquinone 8 [cytosol] + 2 H+ [periplasm]. Cytochrome oxidase bd (menaquinol-8: 2 protons) (periplasm), encoded by WP_020336271.1 or (WP_014231356.1 and WP_020332892.1).
- 2 H+ [cytosol] + Menaquinone 8 [cytosol] + Formate [periplasm] -> CO2 [cytosol] + Menaquinol 8 [cytosol] + H+ [periplasm]. Formate Dehydrogenase (menaquinone-8) (periplasm) (EC 1.2.2.1), encoded by WP_014231816.1.
- Menaquinol 8 [cytosol] + Dimethyl sulfoxide [extracellular space] -> Menaquinone 8 [cytosol] + Dimethyl sulfide [extracellular space] + H2O [extracellular space]. Dimethyl sulfoxide reductase (Menaquinol 8), encoded by WP_020335107.1 and WP_024372614.1.
- L-Lactate + Menaquinone 8 -> Menaquinol 8 + Pyruvate in the cytosol. L-Lactate dehydrogenase (menaquinone) (EC 1.1.2.3), encoded by WP_014234939.1.
- Menaquinol 8 [cytosol] + Dimethyl sulfoxide [periplasm] -> Menaquinone 8 [cytosol] + Dimethyl sulfide [periplasm] + H2O [periplasm]. Dimethyl sulfoxide reductase (Menaquinol 8) (periplasm), encoded by WP_020335107.1 or WP_024372614.1 or (WP_020335107.1 and WP_024372614.1).
- H+ + Menaquinone 8 + Nicotinamide adenine dinucleotide - reduced -> Menaquinol 8 + Nicotinamide adenine dinucleotide in the cytosol. NADH dehydrogenase (menaquinone-8 & 0 protons), encoded by WP_014231278.1 or WP_014232727.1 or WP_031779262.1.
- Menaquinol 8 [cytosol] + H+ [extracellular space] + Trimethylamine N-oxide [extracellular space] -> Menaquinone 8 [cytosol] + H2O [extracellular space] + Trimethylamine [extracellular space]. Trimethylamine N-oxide reductase (menaquinol 8), encoded by (WP_020332960.1 and WP_020332961.1) or (WP_020335107.1 and WP_024372614.1).
- 3 H+ [cytosol] + Menaquinone 8 [cytosol] + Nicotinamide adenine dinucleotide - reduced [cytosol] -> Menaquinol 8 [cytosol] + Nicotinamide adenine dinucleotide [cytosol] + 2 H+ [extracellular space]. NADH dehydrogenase (menaquinone-8 & 2 protons) (EC 1.6.5.3), encoded by WP_031779262.1.
- Menaquinol 8 [cytosol] + H+ [periplasm] + Trimethylamine N-oxide [periplasm] -> Menaquinone 8 [cytosol] + H2O [periplasm] + Trimethylamine [periplasm]. Trimethylamine N-oxide reductase (menaquinol 8) (periplasm), encoded by WP_020335107.1 or WP_024372614.1 or (WP_020332960.1 and WP_020332961.1) or (WP_020335107.1 and WP_024372614.1).
- H+ + Menaquinone 8 + Nicotinamide adenine dinucleotide phosphate - reduced -> Menaquinol 8 + Nicotinamide adenine dinucleotide phosphate in the cytosol. NADPH Quinone Reductase (Menaquinone-8), encoded by WP_014232727.1.
- 2-Demethylmenaquinol 8 [cytosol] + Dimethyl sulfoxide [extracellular space] -> 2-Demethylmenaquinone 8 [cytosol] + Dimethyl sulfide [extracellular space] + H2O [extracellular space]. Dimethyl sulfoxide reductase (Demethylmenaquinol 8), encoded by WP_020335107.1 and WP_024372614.1.
- 2-Demethylmenaquinone 8 [cytosol] + 3.8 H+ [cytosol] + Nicotinamide adenine dinucleotide - reduced [cytosol] -> 2-Demethylmenaquinol 8 [cytosol] + Nicotinamide adenine dinucleotide [cytosol] + 2.8 H+ [extracellular space]. NADH dehydrogenase (demethylmenaquinone-8 & 2.8 protons) (EC 1.6.5.3), encoded by WP_031779262.1.
- 2-Demethylmenaquinol 8 [cytosol] + Dimethyl sulfoxide [periplasm] -> 2-Demethylmenaquinone 8 [cytosol] + Dimethyl sulfide [periplasm] + H2O [periplasm]. Dimethyl sulfoxide reductase (Demethylmenaquinol 8) (periplasm), encoded by WP_020335107.1 or WP_024372614.1 or (WP_020335107.1 and WP_024372614.1).
- 2-Demethylmenaquinone 8 + H+ + Nicotinamide adenine dinucleotide - reduced -> 2-Demethylmenaquinol 8 + Nicotinamide adenine dinucleotide in the cytosol. NADH dehydrogenase (demethylmenaquinone-8 & 0 protons), encoded by WP_014231278.1 or WP_031779262.1.
- 2-Demethylmenaquinol 8 [cytosol] + H+ [extracellular space] + Trimethylamine N-oxide [extracellular space] -> 2-Demethylmenaquinone 8 [cytosol] + H2O [extracellular space] + Trimethylamine [extracellular space]. Trimethylamine N-oxide reductase (demethylmenaquinol 8), encoded by (WP_020332960.1 and WP_020332961.1) or (WP_020335107.1 and WP_024372614.1).
- 2-Demethylmenaquinol 8 [cytosol] + H+ [periplasm] + Trimethylamine N-oxide [periplasm] -> 2-Demethylmenaquinone 8 [cytosol] + H2O [periplasm] + Trimethylamine [periplasm]. Trimethylamine N-oxide reductase (demethylmenaquinol 8) (periplasm), encoded by WP_020335107.1 or WP_024372614.1 or (WP_020332960.1 and WP_020332961.1) or (WP_020335107.1 and WP_024372614.1).
- Fumarate + Ubiquinol-8 -> Ubiquinone-8 + Succinate in the cytosol. Fumarate reductase, encoded by WP_014233228.1 and WP_014233229.1 and WP_020336198.1 and WP_020336199.1.
- Ubiquinone-8 + Succinate -> Fumarate + Ubiquinol-8 in the cytosol. Succinate dehydrogenase (irreversible), encoded by (WP_014231146.1 and WP_014231148.1 and WP_014231149.1) or (WP_014231147.1 and WP_014231148.1 and WP_014231149.1) or (WP_014231146.1 and WP_014231147.1 and WP_014231148.1 and WP_014231149.1).

Subsystem: Oxidative Phosphorylation